Phenylacetate degradation in Brevibacterium iodinum ATCC 49514

Class: Aromatic compound metabolism. Proteins placed by automatic annotation (unreviewed entries).

Member: phenylacetate--CoA ligase (EC 6.2.1.30). Genes: BI49514_01340 (A0A2H1IUV2)
  2-phenylacetate + ATP + CoA = phenylacetyl-CoA + AMP + diphosphate [RHEA:20956]
